# RNA polymerase - Mumia sp. ZJ1417
KEGG pathway muz03020
Organism: Mumia sp. ZJ1417 (Prokaryotes > Bacteria > Actinomycetota > Mumia)
The steps and any description are KEGG's general ones. This genome's genes are matched to them by orthology.
Class: Genetic Information Processing > Transcription

Genes
rpoB (H4N58_16650): DNA-directed RNA polymerase subunit beta [K03043; EC 2.7.7.6]
H4N58_16645: DNA-directed RNA polymerase subunit beta' [K03046; EC 2.7.7.6]
H4N58_16440: DNA-directed RNA polymerase subunit alpha [K03040; EC 2.7.7.6]
H4N58_09135: DNA-directed RNA polymerase subunit omega [K03060; EC 2.7.7.6]
